Pathway: Base excision repair - Acetobacter tropicalis
KEGG pathway ato03410
Organism: Acetobacter tropicalis (Prokaryotes > Bacteria > Alphaproteobacteria > Acetobacter)
The steps and any description are KEGG's general ones. This genome's genes are matched to them by orthology.
Class: Genetic Information Processing > Replication and repair

## Genes
* nth (CIW82_05100): endonuclease III [K10773; EC 3.2.2.-, 4.2.99.18]
* mutY (CIW82_05090): A/G-specific adenine glycosylase [K03575; EC 3.2.2.31]
* CIW82_13065: bifunctional DNA-formamidopyrimidine glycosylase/DNA-(apurinic or apyrimidinic site) lyase [K10563; EC 3.2.2.23, 4.2.99.18]
* CIW82_02760: DNA-3-methyladenine glycosylase I [K01246; EC 3.2.2.20]
* CIW82_05710: DNA-3-methyladenine glycosylase I [K01246; EC 3.2.2.20]
* CIW82_02085: uracil-DNA glycosylase family protein [K21929; EC 3.2.2.27]
* CIW82_14470: hypothetical protein [K21929; EC 3.2.2.27]
* CIW82_16280: uracil-DNA glycosylase [K21929; EC 3.2.2.27]
* xth (CIW82_06460): exodeoxyribonuclease III [K01142; EC 3.1.11.2]
* CIW82_12255: exodeoxyribonuclease III [K01142; EC 3.1.11.2]
* CIW82_07955: DNA polymerase I [K02335; EC 2.7.7.7]
* recJ (CIW82_07055): single-stranded-DNA-specific exonuclease RecJ [K07462; EC 3.1.-.-]
* CIW82_09240: NAD-dependent DNA ligase LigA [K01972; EC 6.5.1.2]
